Organism: Rothia nasimurium. Proteins placed by automatic annotation (unreviewed entries).

Member: pyridoxal 5'-phosphate synthase (glutamine hydrolyzing) (EC 4.3.3.6). Genes: pdxS (A7979_03115, A0A1Y1RP78)
  aldehydo-D-ribose 5-phosphate + D-glyceraldehyde 3-phosphate + L-glutamine = pyridoxal 5'-phosphate + L-glutamate + phosphate + 3 H2O + H(+) [RHEA:31507]
Member: pyridoxal 5'-phosphate synthase (glutamine hydrolyzing) (EC 4.3.3.6); glutaminase (EC 3.5.1.2). Genes: pdxT (A7979_03110, A0A1Y1RP93)
  aldehydo-D-ribose 5-phosphate + D-glyceraldehyde 3-phosphate + L-glutamine = pyridoxal 5'-phosphate + L-glutamate + phosphate + 3 H2O + H(+) [RHEA:31507]
  L-glutamine + H2O = L-glutamate + NH4(+) [RHEA:15889]

Pathway: pyridoxal 5'-phosphate biosynthesis (cofactor biosynthesis) in Rothia nasimurium.
